Glycosylphosphatidylinositol-anchor biosynthesis in Coprinopsis marcescibilis

Class: Glycolipid biosynthesis. Proteins placed by automatic annotation (unreviewed entries).

Other members. Genes: FA15DRAFT_676095 (A0A5C3KBE8), FA15DRAFT_674705 (A0A5C3KH92), FA15DRAFT_138908 (A0A5C3KIT5), FA15DRAFT_618151 (A0A5C3KY55), FA15DRAFT_617485 (A0A5C3KYW5), FA15DRAFT_667298 (A0A5C3L1K0), FA15DRAFT_588072 (A0A5C3L1N6), FA15DRAFT_612475 (A0A5C3L6I4), FA15DRAFT_685290 (A0A5C3L732), FA15DRAFT_744648 (A0A5C3L7J3), FA15DRAFT_662415 (A0A5C3LBL5), FA15DRAFT_581392 (A0A5C3LCJ8), FA15DRAFT_584651 (A0A5C3LI57), FA15DRAFT_608635 (A0A5C3LM90)
